Alternate Carbon Metabolism in Spirosoma luteum DSM 19990
Subsystem of EMBL GEMs Spirosoma luteum DSM 19990, a genome-scale metabolic model of Spirosoma luteum DSM 19990. It holds 107 reactions and 88 genes.
The model file names no subsystems; reactions are grouped by the subsystem or pathway that their identifiers have in BiGG, VMH, KEGG or MetaCyc, so a group may be only a fragment of its pathway.

- H+ + NADPH + 2-Dehydro-D-gluconate -> D-Gluconate + NADP+ in the cytosol. 2-dehydro-D-gluconate reductase (NADPH) (EC 1.1.1.215), no gene assigned.
- 5-Dehydro-D-gluconate + H+ + NADPH <-> D-Gluconate + NADP+ in the cytosol. 5-dehydro-D-gluconate reductase (EC 1.1.1.69), encoded by WP_018620685.1.
- ATP + D-Gluconate -> 6-Phospho-D-gluconate + ADP + H+ in the cytosol. Gluconokinase (EC 2.7.1.12), encoded by WP_018620176.1.
- H2O + 2-Hydroxyhepta-2-4-dienedioate -> 2,4-Dihydroxyhept-2-enedioate in the cytosol. 2hh24dd hydratase, no gene assigned.
- 2,4-Dihydroxyhept-2-enedioate -> Pyruvate + Succinic semialdehyde in the cytosol. 2,4-dihydroxyhept-2-ene-1,7-dioic acid aldolase (EC 4.1.2.52), encoded by WP_018620976.1.
- 2-Dehydro-3-deoxy-D-galactonate 6-phosphate <-> Glyceraldehyde 3-phosphate + Pyruvate in the cytosol. 2-dehydro-3-deoxy-6-phosphogalactonate aldolase (EC 4.1.2.55), no gene assigned.
- D-Tagatose 1,6-biphosphate <-> Dihydroxyacetone phosphate + Glyceraldehyde 3-phosphate in the cytosol. Tagatose-bisphosphate aldolase (EC 4.1.2.40), no gene assigned.
- Glycerol 3-phosphate + NADP+ <-> Dihydroxyacetone phosphate + H+ + NADPH in the cytosol. Glycerol-3-phosphate dehydrogenase (NADP) (EC 1.1.1.94), encoded by WP_018621293.1.
- L-Rhamnulose 1-phosphate <-> Dihydroxyacetone phosphate + L-Lactaldehyde in the cytosol. Rhamnulose-1-phosphate aldolase (EC 4.1.2.19), no gene assigned.
- H2O + L-Lactaldehyde + NAD+ -> 2 H+ + L-Lactate + NADH in the cytosol. Lactaldehyde dehydrogenase (EC 1.2.1.22), encoded by WP_018618398.1 or WP_018621382.1 or WP_018622328.1.
- H+ + L-Lactaldehyde + NADH <-> (S)-Propane-1,2-diol + NAD+ in the cytosol. Lacaldehyde reductase (S-propane-1,2-diol forming) (EC 1.1.1.77), encoded by WP_018620400.1.
- D-Ribulose 5-phosphate <-> D-Arabinose 5-phosphate in the cytosol. Arabinose-5-phosphate isomerase (EC 5.3.1.13), encoded by WP_018620260.1.
- ATP + CoA + Propionate (n-C3:0) -> ADP + Phosphate + Propanoyl-CoA in the cytosol. Acetate-CoA ligase (ADP-forming) (EC 6.2.1.13), encoded by WP_018620967.1.
- 2-Oxobutanoate + CoA + Ferredoxin (oxidized form 4:2) <-> CO2 + H+ + Propanoyl-CoA + Ferredoxin (reduced form 4:2) in the cytosol. Pyruvate synthase, no gene assigned.
- Butanal + H2O + Ferredoxin (oxidized form 4:2) <-> Butyrate (n-C4:0) + 3 H+ + Ferredoxin (reduced form 4:2) in the cytosol. Butyraldehyde:ferredoxin oxidoreductase, no gene assigned.
- (S)-3-Methyl-2-oxopentanoate + CoA + Ferredoxin (oxidized form 4:2) <-> CO2 + H+ + 2-Methylbutanoyl-CoA + Ferredoxin (reduced form 4:2) in the cytosol. 3-methyl-2-oxopentanoate dehydrogenase (ferredoxin), no gene assigned.
- N-acetylmuramate 6-phosphate + H2O -> N-Acetyl-D-glucosamine 6-phosphate + D-Lactate in the cytosol. N-acetylmuramate 6-phosphate hydrolase (EC 4.2.1.126), encoded by WP_018619317.1.
- N-Acetyl-D-glucosamine 6-phosphate + H2O -> Acetate + D-Glucosamine 6-phosphate in the cytosol. N-acetylglucosamine-6-phosphate deacetylase (EC 3.5.1.25), encoded by WP_018619606.1 or WP_018622620.1.
- D-Glucosamine 6-phosphate + H2O -> D-Fructose 6-phosphate + Ammonium in the cytosol. Glucosamine-6-phosphate deaminase (EC 3.5.99.6), encoded by WP_026260981.1.
- D-Mannitol 1-phosphate + NAD+ <-> D-Fructose 6-phosphate + H+ + NADH in the cytosol. Mannitol-1-phosphate 5-dehydrogenase (EC 1.1.1.17), encoded by WP_018620508.1.
- D-Mannose 6-phosphate <-> D-Fructose 6-phosphate in the cytosol. Mannose-6-phosphate isomerase (EC 5.3.1.8), encoded by WP_018619640.1.
- N-Acetyl-D-mannosamine 6-phosphate <-> N-Acetyl-D-glucosamine 6-phosphate in the cytosol. N-acetylmannosamine 6-phosphate epimerase (EC 5.1.3.9), no gene assigned.
- N-Acetylneuraminate -> N-Acetyl-D-mannosamine + Pyruvate in the cytosol. N-Acetylneuraminate lyase (EC 4.1.3.3), no gene assigned.
- N-Acetyl-D-mannosamine + ATP -> N-Acetyl-D-mannosamine 6-phosphate + ADP + H+ in the cytosol. N-acetyl-D-mannosamine kinase (EC 2.7.1.60), no gene assigned.
- Methanol + NAD+ <-> Formaldehyde + H+ + NADH in the cytosol. Alcohol dehydrogenase (methanol) (EC 1.1.1.244), encoded by WP_018620400.1.
- D-Glyceraldehyde + H+ + NADH <-> Glycerol + NAD+ in the cytosol. Alcohol dehydrogenase (glycerol) (EC 1.1.1.72), encoded by WP_018622328.1.
- ATP + Glycerol -> ADP + Glycerol 3-phosphate + H+ in the cytosol. Glycerol kinase (EC 2.7.1.30), encoded by WP_018620200.1.
- NAD+ + Butanol <-> Butanal + H+ + NADH in the cytosol. Alcohol dehydrogenase (butanol) (EC 1.1.1, 1.1.1.-), encoded by WP_018620400.1.
- Butanal + H2O + NAD+ -> Butyrate (n-C4:0) + 2 H+ + NADH in the cytosol. Aldehyde dehydrogenase (butanal, NAD), encoded by WP_018618398.1 or WP_018621382.1.
- Allantoate + 2 H+ + 2 H2O -> CO2 + 2 Ammonium + (-)-Ureidoglycolate in the cytosol. Allantoate amidohydrolase (EC 3.5.3.9), encoded by WP_018623209.1.
- D-Altronate -> 2-Dehydro-3-deoxy-D-gluconate + H2O in the cytosol. Altronate hydrolase (EC 4.2.1.7), encoded by WP_018623096.1.
- 2-Dehydro-3-deoxy-D-gluconate + ATP -> 2-Dehydro-3-deoxy-D-gluconate 6-phosphate + ADP + H+ in the cytosol. 2-dehydro-3-deoxygluconokinase (EC 2.7.1.45), encoded by WP_018620553.1.
- D Arabinose <-> D-Ribulose in the cytosol. L-fucose isomerase (EC 5.3.1.3), encoded by WP_018620075.1.
- L-Arabinose <-> L-Ribulose in the cytosol. L-arabinose isomerase (EC 5.3.1.4), encoded by WP_018622590.1.
- ATP + L-Ribulose -> ADP + H+ + L-Ribulose 5-phosphate in the cytosol. L-ribulokinase (L-ribulose) (EC 2.7.1.16), encoded by WP_018622591.1.
- L-Ribulose 5-phosphate <-> D-Xylulose 5-phosphate in the cytosol. L-ribulose-phosphate 4-epimerase (EC 5.1.3.4), encoded by WP_018622588.1.
- L-Arginine + H2O -> L-Citrulline + Ammonium in the cytosol. Arginine deiminase (EC 3.5.3.6), encoded by WP_018622225.1.
- H2O + 6pgg c -> D-Glucose 6-phosphate + D-Glucose in the cytosol. 6-phospho-beta-glucosidase, encoded by WP_018618588.1.
- D-Glucose 1-phosphate <-> D-Glucose 6-phosphate in the cytosol. Phosphoglucomutase (EC 5.4.2.5), encoded by WP_018618672.1 or WP_018621800.1 or WP_026260630.1.
- D-Glucose <-> D-Fructose in the cytosol. Xylose isomerase (EC 5.3.1.5), encoded by WP_018619163.1.
- ATP + D-Fructose -> ADP + D-Fructose 6-phosphate + H+ in the cytosol. Hexokinase (D-fructose:ATP) (EC 2.7.1.4), encoded by WP_018620367.1 or WP_018620510.1 or WP_018621152.1.
- H2O + Cyclic diguanosine monophosphate -> H+ + 5-Phosphoguanylyl(3->5)guanosine in the cytosol. 3,5-cyclic-nucleotide phosphodiesterase, encoded by WP_018619446.1 or WP_018620116.1 or WP_018620332.1 or WP_018620890.1.
- Cytidine + H2O -> Cytosine + D-Ribose in the cytosol. Cytidine hydrolase (EC 3.2.2.8), encoded by WP_018618198.1.
- ATP + D-Ribose -> ADP + H+ + Alpha-D-Ribose 5-phosphate in the cytosol. Ribokinase (EC 2.7.1.15), encoded by WP_026261010.1 or WP_026261072.1.
- ATP + Deoxyribose -> 2-Deoxy-D-ribose 5-phosphate + ADP + H+ in the cytosol. Deoxyribokinase (EC 2.7.1.15), encoded by WP_026261072.1.
- 2-Deoxy-D-ribose 5-phosphate -> Acetaldehyde + Glyceraldehyde 3-phosphate in the cytosol. Deoxyribose-phosphate aldolase (EC 4.1.2.4), encoded by WP_018619023.1 or WP_018619501.1.
- Acetaldehyde + H2O + NAD+ -> Acetate + 2 H+ + NADH in the cytosol. Aldehyde dehydrogenase (acetaldehyde, NAD) (EC 1.2.1.5), encoded by WP_018618398.1 or WP_018619169.1 or WP_018621382.1 or WP_018621808.1.
- L-Galactonate + NAD+ -> H+ + NADH + D-Tagaturonate in the cytosol. L-galactonate oxidoreductase (EC 1.1.1.), encoded by WP_018622945.1.
- D-Galacturonate <-> D-Tagaturonate in the cytosol. Glucuronate isomerase (D-galacturonate) (EC 5.3.1.12), encoded by WP_018620556.1.
- D-Altronate + NAD+ <-> H+ + NADH + D-Tagaturonate in the cytosol. Tagaturonate reductase (EC 1.1.1.58), encoded by WP_018620552.1 or WP_018621560.1.
- D-Galactonate -> 2-Dehydro-3-deoxy-D-galactonate + H2O in the cytosol. Galactonate dehydratase (EC 4.2.1.6), encoded by WP_018621235.1.
- 2-Dehydro-3-deoxy-D-galactonate + ATP -> 2-Dehydro-3-deoxy-D-galactonate 6-phosphate + ADP + H+ in the cytosol. 2-dehydro-3-deoxygalactonokinase (EC 2.7.1.58), encoded by WP_018621230.1.
- H2O + Melibiose -> D-Galactose + D-Glucose in the cytosol. A-galactosidase (melibiose) (EC 3.2.1.22), encoded by WP_018620854.1 or WP_018621362.1.
- ATP + D-Galactose <-> ADP + Alpha-D-Galactose 1-phosphate + H+ in the cytosol. Galactokinase (EC 2.7.1.6), encoded by WP_018622554.1 or WP_026260852.1.
- Alpha-D-Galactose 1-phosphate + UDPglucose <-> D-Glucose 1-phosphate + UDPgalactose in the cytosol. UDPglucose--hexose-1-phosphate uridylyltransferase (EC 2.7.7.12), no gene assigned.
- UDPglucose <-> UDPgalactose in the cytosol. UDPglucose 4-epimerase (EC 5.1.3.2), encoded by WP_018617895.1 or WP_018620531.1 or WP_018620740.1.
- D-Glucarate -> 5-Dehydro-4-deoxy-D-glucarate + H2O in the cytosol. Glucarate dehydratase (EC 4.2.1.40), encoded by WP_018622585.1.
- 5-Dehydro-4-deoxy-D-glucarate -> 2-Hydroxy-3-oxopropanoate + Pyruvate in the cytosol. 5-dehydro-4-deoxyglucarate aldolase (EC 4.1.2.20), no gene assigned.
- Hydroxypyruvate <-> 2-Hydroxy-3-oxopropanoate in the cytosol. Hydroxypyruvate isomerase (EC 5.3.1.22), encoded by WP_018617841.1.
- 2-Hydroxy-3-oxopropanoate + H+ + NADH <-> (R)-Glycerate + NAD+ in the cytosol. Tartronate semialdehyde reductase (EC 1.1.1.60), encoded by WP_018618263.1.
- Galactitol 1-phosphate + NAD+ <-> H+ + NADH + D-Tagatose 6-phosphate in the cytosol. Galactitol-1-phosphate dehydrogenase (EC 1.1.1.251, 1.1.1.), encoded by WP_018618925.1.
- ATP + D-Tagatose 6-phosphate -> ADP + H+ + D-Tagatose 1,6-biphosphate in the cytosol. Phosphofructokinase (EC 2.7.1.56), encoded by WP_018618282.1.
- L-Glutamate + Glyoxylate -> 2-Oxoglutarate + Glycine in the cytosol. Glycine transaminase (EC 2.6.1.44), encoded by WP_018620914.1.
- D-Glucuronate <-> D-Fructuronate in the cytosol. Glucuronate isomerase (D-glucuronate) (EC 5.3.1.12), encoded by WP_018620556.1.
- D-Mannonate + NAD+ <-> D-Fructuronate + H+ + NADH in the cytosol. Mannonate oxidoreductase (EC 1.1.1.57), no gene assigned.
- ATP + D-Mannose -> ADP + H+ + D-Mannose 6-phosphate in the cytosol. Hexokinase (D-mannose:ATP) (EC 2.7.1.7), encoded by WP_018620367.1.
- D-Mannose 1-phosphate <-> D-Mannose 6-phosphate in the cytosol. Phosphomannomutase (EC 5.4.2.8), encoded by WP_018620488.1 or WP_018620562.1.
- H+ + Hydroxypyruvate + NADH -> (R)-Glycerate + NAD+ in the cytosol. Hydroxypyruvate reductase (NADH) (EC 1.1.1.81), encoded by WP_018618597.1 or WP_018619693.1.
- Myo-Inositol + NADP+ <-> H+ + NADPH + 2-Inosose in the cytosol. Ketoinositol reductase, encoded by WP_018621299.1 or WP_018622662.1.
- H2O + Lactose -> D-Galactose + D-Glucose in the cytosol. B-galactosidase (EC 3.2.1.23), encoded by WP_018618174.1 or WP_040586158.1.
- H2O + Lactose -> D-Galactose + D-Glucose in the periplasm. B-galactosidase (EC 3.2.1.23), encoded by WP_040586158.1.
- L-Lyxose -> L-Xylulose in the cytosol. Lyxose isomerase (EC 5.3.1.-), no gene assigned.
- ATP + L-Xylulose -> ADP + H+ + L-Xylulose 5-phosphate in the cytosol. L-xylulokinase (EC 2.7.1.53), encoded by WP_018622591.1.
- L-Xylulose 5-phosphate -> L-Ribulose 5-phosphate in the cytosol. L-xylulose 5-phosphate 3-epimerase (EC 5.1.3.22), encoded by WP_018620069.1 or WP_018622588.1.
- Succinyl-CoA -> (S)-Methylmalonyl-CoA in the cytosol. Methylmalonyl-CoA mutase, encoded by WP_018618122.1.
- H+ + (S)-Methylmalonyl-CoA -> CO2 + Propanoyl-CoA in the cytosol. Methylmalonyl-CoA decarboxylase (EC 4.1.1.9), no gene assigned.
- (R)-Methylmalonyl-CoA <-> (S)-Methylmalonyl-CoA in the cytosol. Methylmalonyl-CoA epimerase (EC 5.1.99.1), encoded by WP_018618172.1.
- Succinyl-CoA -> (R)-Methylmalonyl-CoA in the cytosol. Methylmalonyl-CoA mutase (EC 5.4.99.2), encoded by WP_018618122.1 or (WP_018618122.1 and WP_026260556.1).
- D-Mannonate -> 2-Dehydro-3-deoxy-D-gluconate + H2O in the cytosol. D-mannonate hydrolyase (EC 4.2.1.8), encoded by WP_018620555.1.
- 2-Phosphoglycolate + H2O -> Glycolate + Phosphate in the cytosol. Phosphoglycolate phosphatase (EC 3.1.3.18), encoded by WP_026260744.1.
- L-Rhamnose <-> L-Rhamnulose in the cytosol. L-rhamnose isomerase (EC 5.3.1.14), encoded by WP_018621741.1.
- ATP + L-Rhamnulose -> ADP + H+ + L-Rhamnulose 1-phosphate in the cytosol. Rhamnulokinase (EC 2.7.1.5), no gene assigned.
- H2O + Sucrose -> D-Fructose + D-Glucose in the cytosol. Sucrose hydrolyzing enzyme (EC 3.2.1.48), no gene assigned.
- H2O + Alpha,alpha'-Trehalose 6-phosphate -> D-Glucose 6-phosphate + D-Glucose in the cytosol. Trehalose-6-phosphate hydrolase (EC 3.2.1.93), encoded by WP_018620163.1 or WP_018622410.1 or WP_018622561.1.
- H2O + Trehalose -> 2 D-Glucose in the periplasm. Alpha,alpha-trehalase (periplasm) (EC 3.2.1.28), encoded by WP_018621828.1.
- H2O + Uridine -> D-Ribose + Uracil in the cytosol. Uridine hydrolase (EC 3.2.2.3), encoded by WP_018618198.1.
- D-Xylose <-> D-Xylulose in the cytosol. Xylose isomerase (EC 5.3.1.5), encoded by WP_018619163.1.
- ATP + D-Xylulose -> ADP + H+ + D-Xylulose 5-phosphate in the cytosol. Xylulokinase (EC 2.7.1.17), encoded by WP_018619253.1 or WP_018622591.1.
- Maltose + Maltotriose -> D-Glucose + Maltotetraose in the cytosol. Amylomaltase (maltotriose) (EC 2.4.1.25), encoded by WP_026260971.1.
- Maltose + Maltotetraose -> D-Glucose + Maltopentaose in the cytosol. Amylomaltase (maltotetraose) (EC 2.4.1.25), encoded by WP_026260971.1.
- Maltose + Maltopentaose -> D-Glucose + Maltohexaose in the cytosol. Amylomaltase (maltopentaose) (EC 2.4.1.25), encoded by WP_026260971.1.
- Maltose + Maltohexaose -> D-Glucose + Maltoheptaose in the cytosol. Amylomaltase (maltohexaose) (EC 2.4.1.25), encoded by WP_026260971.1.
- H2O + Maltoheptaose -> D-Glucose + Maltohexaose in the cytosol. Maltodextrin glucosidase (maltoheptaose) (EC 3.2.1.20), encoded by WP_018620854.1.
- H2O + Maltohexaose -> D-Glucose + Maltopentaose in the cytosol. Maltodextrin glucosidase (maltohexaose) (EC 3.2.1.20), encoded by WP_018620854.1.
- H2O + Maltopentaose -> D-Glucose + Maltotetraose in the cytosol. Maltodextrin glucosidase (maltopentaose) (EC 3.2.1.74), encoded by WP_018620854.1.
- H2O + Maltotetraose -> D-Glucose + Maltotriose in the cytosol. Maltodextrin glucosidase (maltotetraose), encoded by WP_018620854.1.
- H2O + Maltotriose -> D-Glucose + Maltose in the cytosol. Maltodextrin glucosidase (maltotriose) (EC 3.2.1.20), encoded by WP_018620854.1.
- Trehalose <-> Maltose in the cytosol. Maltose trehalose isomerase (EC 5.4.99.16), encoded by WP_018620362.1 or WP_018622321.1.
- Maltotetraose -> Maltosyltrehalose in the cytosol. Maltooligosyltrehalose synthase (maltotetraose), encoded by WP_018620433.1.
- H2O + Maltosyltrehalose -> Maltose + Trehalose in the cytosol. Maltooligosyltrehalose trehalohydrolase (maltosyltrehalose), encoded by WP_018618187.1.
- H2O + Trehalose -> 2 D-Glucose in the cytosol. Alpha,alpha-trehalase (EC 3.2.1.28), encoded by WP_018621828.1.
- Maltopentaose -> Maltotriosyltrehalose in the cytosol. Maltooligosyltrehalose synthase (maltopentaose), encoded by WP_018620433.1.
- H2O + Maltotriosyltrehalose -> Maltotriose + Trehalose in the cytosol. Maltooligosyltrehalose trehalohydrolase (maltotriosyltrehalose), encoded by WP_018618187.1.
- Maltohexaose -> Maltotetraosyltrehalose in the cytosol. Maltooligosyltrehalose synthase (maltohexaose), encoded by WP_018620433.1.
- H2O + Maltotetraosyltrehalose -> Maltotetraose + Trehalose in the cytosol. Maltooligosyltrehalose trehalohydrolase (maltotetraosyltrehalose), encoded by WP_018618187.1.
- Maltoheptaose -> Maltopentaosyltrehalose in the cytosol. Maltooligosyltrehalose synthase (maltoheptaose), encoded by WP_018620433.1.
- H2O + Maltopentaosyltrehalose -> Maltopentaose + Trehalose in the cytosol. Maltooligosyltrehalose trehalohydrolase (maltopentaosyltrehalose), encoded by WP_018618187.1.